# Seita.9G417600 targets

Organism: Setaria italica
Source: PlantRegMap
Method: promoter motif matches that lie in conserved elements or pass the FunTFBS conservation filter

Targets with a functional binding site (FunTFBS) (7):
Seita.4G114400, Seita.1G061800, Seita.9G057800, Seita.4G243000, Seita.9G103200, Seita.1G193300, Seita.5G348000

Targets with a motif in a conserved element (25):
Seita.9G382300, Seita.9G508700, Seita.5G087900, Seita.9G235800, Seita.2G399400, Seita.8G176000, Seita.1G206500, Seita.9G088600, Seita.7G166800, Seita.9G105400, Seita.9G564500, Seita.5G342300, Seita.9G063300, Seita.3G228600, Seita.7G082300, Seita.9G086400, Seita.5G265400, Seita.5G370000, Seita.9G116500, Seita.J008900, Seita.6G045000, Seita.9G248300, Seita.1G322000, Seita.5G152600, Seita.3G363500
